A KEGG organism pathway
Organism: Haloprofundus sp. MHR1 (Prokaryotes > Archaea > Methanobacteriota > Haloprofundus)
The steps and any description are KEGG's general ones. This genome's genes are matched to them by orthology.

## Genes
FCF25_03490: DNA primase [K02316; EC 2.7.7.101]
FCF25_10840: ribonuclease HI family protein [K03469; EC 3.1.26.4]
FCF25_01260: ribonuclease HII [K03470; EC 3.1.26.4]
ligA (FCF25_06610): NAD-dependent DNA ligase LigA [K01972; EC 6.5.1.2]
FCF25_08935: type
FCF25_11270: DNA polymerase elongation subunit [K02319; EC 2.7.7.7]
FCF25_06745: DNA-directed DNA polymerase II small subunit [K02323; EC 2.7.7.7]
FCF25_06990: DNA polymerase II large subunit [K02322; EC 2.7.7.7]
FCF25_07910: minichromosome maintenance protein MCM [K10726; EC 5.6.2.3]
priS (FCF25_05280): DNA primase small subunit PriS [K02683; EC 2.7.7.102]
FCF25_07505: DNA primase [K18882]
FCF25_09395: single-stranded DNA binding protein [K07466]
FCF25_07520: DNA polymerase sliding clamp [K04802]
FCF25_08620: DNA polymerase sliding clamp [K04802]
FCF25_07415: AAA family ATPase [K04801]

Name of this pathway: DNA replication - Haloprofundus sp. MHR1
KEGG pathway halm03030
Class: Genetic Information Processing > Replication and repair

A complex network of interacting proteins and enzymes is required for DNA replication. Generally, DNA replication follows a multistep enzymatic pathway. At the DNA replication fork, a DNA helicase (DnaB or MCM complex) precedes the DNA synthetic machinery and unwinds the duplex parental DNA in cooperation with the SSB or RPA. On the leading strand, replication occurs continuously in a 5 to 3 direction, whereas on the lagging strand, DNA replication occurs discontinuously by synthesis and joining of short Okazaki fragments. In prokaryotes, the leading strand replication apparatus consists of a DNA polymerase (pol III core), a sliding clamp (beta), and a clamp loader (gamma delta complex). The DNA primase (DnaG) is needed to form RNA primers. Normally, during replication of the lagging-strand DNA template, an RNA primer is removed either by an RNase H or by the 5 to 3 exonuclease activity of DNA pol I, and the DNA ligase joins the Okazaki fragments. In eukaryotes, three DNA polymerases (alpha, delta, and epsilon) have been identified. DNA primase forms a permanent complex with DNA polymerase alpha. PCNA and RFC function as a clamp and a clamp loader. FEN 1 and RNase H1 remove the RNA from the Okazaki fragments and DNA ligase I joins the DNA.
